1926283.3 (emmamglass/ProbioticsAndWomensHealth): Lipopolysaccharide biosynthesis
Organism: Lachnoclostridium edouardi
10 reactions and 11 genes.
The model file names no subsystems; reactions are grouped by the subsystem or pathway that their identifiers have in BiGG, VMH, KEGG or MetaCyc, so a group may be only a fragment of its pathway.
Identifiers like cbol:CGC65_03675 are KEGG genes, often of other species, which seem to stand in for this genome's matching genes.

1. sedoheptulose 7-phosphate isomerase (rxn13947_c), EC 5.3.1.28
   Sedoheptulose7-phosphate <=> D-Glycero-D-manno-heptose7-phosphate  (cytosol)
   Genes: cbol:CGC65_03675 or cli:Clim_1892

2. D-glycero-alpha-D-manno-heptose 7-phosphate aldose-ketose-isomerase (rxn16611_c), EC 5.3.1.28
   Sedoheptulose7-phosphate <=> (5R)-5-[(1R)-1-hydroxy-2-(phosphonatooxy)ethyl]-alpha-D-lyxopyranose  (cytosol)
   Genes: cbol:CGC65_03675 or cli:Clim_1892

3. ATP:D-glycero-alpha-D-manno-heptose 7-phosphate 1-phosphotransferase (rxn16612_c), EC 2.7.1.168
   ATP + (5R)-5-[(1R)-1-hydroxy-2-(phosphonatooxy)ethyl]-alpha-D-lyxopyranose <=> (5R)-5-[(1R)-1-hydroxy-2-(phosphonatooxy)ethyl]-1-O-phosphonato-alpha-D-lyxopyranose + ADP + H+  (cytosol)
   Genes: bprs:CK3_00760

4. D-Glycero-Alpha-D-Manno-Heptose 1,7-Bisphosphate 7-Phosphohydrolase (rxn16613_c), EC 3.1.3.83
   H2O + (5R)-5-[(1R)-1-hydroxy-2-(phosphonatooxy)ethyl]-1-O-phosphonato-alpha-D-lyxopyranose <=> 1-O-phosphonato-D-glycero-alpha-D-manno-heptopyranose + Phosphate  (cytosol)
   Genes: csh:Closa_3797

5. Gtp:D-Glycero-Alpha-D-Manno-Heptose 1-Phosphate Guanylyltransferase (rxn16614_c), EC 2.7.7.71
   1-O-phosphonato-D-glycero-alpha-D-manno-heptopyranose + GTP <=> GDP-D-alpha-D-heptose + PPi  (cytosol)
   Genes: csh:Closa_3799

6. Endotoxin Synthesis (myristoyl transferase) (rxn06848_c), EC 2.3.1.-
   kdo2-lipid a + ACP <=> Lauroyl-KDO2-lipid IV(A) + Myristoyl-ACP  (cytosol)
   Genes: btrh:F543_17070

7. Udp-2,3-Bis(3-Hydroxytetradecanoyl)Glucosamine:2,3-Bis-(3-Hydroxytetradecanoyl)-Alpha-D-Glucosaminyl-1-Phosphate 2,3-Bis(3-Hydroxytetradecanoyl)-Glucosaminyltransferase (rxn03159_c), EC 2.4.1.182
   UDP-2,3-bis(3-hydroxytetradecanoyl)glucosamine + Lipid X <=> Lipid A disaccharide + UDP  (cytosol)
   Genes: bacc:BRDCF_p905

8. D-Glycero-Beta-D-Manno-Heptose 1,7-Bisphosphate 7-Phosphohydrolase (rxn03919_c), EC 3.1.3.82
   D-Glycero-D-manno-heptose1-7-bisphosphate + H2O <=> D-Glycero-D-manno-heptose1-phosphate + Phosphate  (cytosol)
   Genes: csh:Closa_3797

9. 3-Deoxy-Manno-Octulosonate-8-Phosphatase (rxn32076_c), EC 3.1.3.45
   3-Deoxy-D-manno-octulosonate8-phosphate + H2O => Phosphate + KDO  (cytosol)
   Genes: era:ERE_05920 or ruj:E5Z56_01685

10. CTP:3-deoxy-D-manno-octulosonate cytidylyltransferase (rxn02405_c), EC 2.7.7.38
   KDO + CTP => CMP-KDO + PPi + H+  (cytosol)
   Genes: aar:Acear_2185 or lyj:FKV23_08795

Genes: cbol:CGC65_03675, cli:Clim_1892, btrh:F543_17070, bprs:CK3_00760, aar:Acear_2185, lyj:FKV23_08795, bacc:BRDCF_p905, csh:Closa_3799, csh:Closa_3797, era:ERE_05920, ruj:E5Z56_01685